Carbohydrate-active enzymes of one genome, by CAZy family (locus or protein name [GenBank protein]).
Glycoside Hydrolases (GH) in 30 proteins; GlycosylTransferases (GT) in 45 proteins; Polysaccharide Lyases (PL) in 5 proteins; Carbohydrate Esterases (CE) in 4 proteins; Auxiliary Activitys (AA) in 1 proteins; Carbohydrate-Binding Modules (CBM) in 9 proteins

GH3 (2): PCOSP_1940 [BBB51748.1]; PCOSP_1367 [BBB51175.1]
GH8 (2): PCOSP_2387 [BBB52195.1]; PCOSP_2589 (WssD) (fragment) [BBB52397.1]
GH13 (5): PCOSP_1025 (TreA) [BBB50833.1]; PCOSP_2163 [BBB51971.1]; PCOSP_2836 (fragment) [BBB52644.1]; PCOSP_2162 [BBB51970.1]; PCOSP_2837 (fragment) [BBB52645.1]
GH15 (1): PCOSP_4052 [BBB53860.1]
GH19 (1): PCOSP_1469 [BBB51277.1]
GH23 (4): PCOSP_1927 [BBB51735.1]; PCOSP_4703 [BBB54511.1]; PCOSP_1777 [BBB51585.1]; PCOSP_2413 (HrpH) [BBB52221.1]
GH23+CBM50+CBM50 (1): PCOSP_3523 [BBB53331.1]
GH32 (1): PCOSP_2935 [BBB52743.1]
GH37 (1): PCOSP_2697 [BBB52505.1]
GH73 (1): PCOSP_1636 [BBB51444.1]
GH77 (1): PCOSP_2838 [BBB52646.1]
GH102 (1): PCOSP_5412 (MltA) [BBB55220.1]
GH103 (2): PCOSP_5077 [BBB54885.1]; PCOSP_5084 (Sltb1) [BBB54892.1]
GH186 (2): PCOSP_0368 [BBB50176.1]; PCOSP_1057 (MdoD) [BBB50865.1]
GHnc (1): PCOSP_2290 [BBB52098.1]
GT1 (1): PCOSP_3487 (LpiA) [BBB53295.1]
GT2 (14): PCOSP_0369 [BBB50177.1]; PCOSP_0481 [BBB50289.1]; PCOSP_1760 [BBB51568.1]; PCOSP_3210 [BBB53018.1]; PCOSP_2385 (BcsA) [BBB52193.1]; PCOSP_3942 [BBB53750.1]; PCOSP_4668 [BBB54476.1]; PCOSP_0438 [BBB50246.1]; PCOSP_1641 [BBB51449.1]; PCOSP_2587 (WssB) [BBB52395.1]; PCOSP_3207 [BBB53015.1]; PCOSP_4747 (Alg8) [BBB54555.1]; PCOSP_3941 [BBB53749.1]; PCOSP_0138 (PgaC) [BBB49946.1]
GT2+GT4 (1): PCOSP_1653 [BBB51461.1]
GT2+GTnc (1): PCOSP_1639 [BBB51447.1]
GT4 (8): PCOSP_0884 [BBB50692.1]; PCOSP_1746 [BBB51554.1]; PCOSP_4608 [BBB54416.1]; PCOSP_3939 [BBB53747.1]; PCOSP_1750 [BBB51558.1]; PCOSP_0476 [BBB50284.1]; PCOSP_0469 [BBB50277.1]; PCOSP_0480 [BBB50288.1]
GT5 (1): PCOSP_2840 [BBB52648.1]
GT9 (2): PCOSP_0468 [BBB50276.1]; PCOSP_0467 [BBB50275.1]
GT19 (1): PCOSP_1130 [BBB50938.1]
GT28 (1): PCOSP_4782 [BBB54590.1]
GT30 (1): PCOSP_0494 [BBB50302.1]
GT35 (1): PCOSP_0343 [BBB50151.1]
GT44 (1): PCOSP_0602 [BBB50410.1]
GT51 (3): PCOSP_0398 [BBB50206.1]; PCOSP_5470 [BBB55278.1]; PCOSP_4922 [BBB54730.1]
GT83 (1): PCOSP_3213 (ArnT) [BBB53021.1]
GT104 (1): PCOSP_1796 [BBB51604.1]
GT119 (2): PCOSP_5085 [BBB54893.1]; PCOSP_4783 [BBB54591.1]
GT121 (2): PCOSP_3940 [BBB53748.1]; PCOSP_0482 [BBB50290.1]
GTnc (1): PCOSP_2912 [BBB52720.1]
PL3 (1): PCOSP_2410 [BBB52218.1]
PL5 (1): PCOSP_4753 [BBB54561.1]
PL7 (3): PCOSP_5398 [BBB55206.1]; PCOSP_3764 [BBB53572.1]; PCOSP_5399 [BBB55207.1]
CE4 (1): PCOSP_4310 [BBB54118.1]
CE4+GH153 (1): PCOSP_0137 (PgaB) [BBB49945.1]
CE9 (1): PCOSP_4696 (NagA) [BBB54504.1]
CE11 (1): PCOSP_4776 (LpxC) [BBB54584.1]
AA10+CBM73 (1): PCOSP_0410 [BBB50218.1]
CBM48+GH13 (3): PCOSP_2164 (GlgB) [BBB51972.1]; PCOSP_2839 [BBB52647.1]; PCOSP_2834 [BBB52642.1]
CBM50 (4): PCOSP_0270 [BBB50078.1]; PCOSP_1148 [BBB50956.1]; PCOSP_0064 [BBB49872.1]; PCOSP_0523 [BBB50331.1]

This is Pseudomonas sp. MAFF 730105.